Galactose metabolism in Saccharomonospora marina XMU15

Class: Carbohydrate metabolism. Proteins placed by automatic annotation (unreviewed entries).

Member: UDP-glucose--hexose-1-phosphate uridylyltransferase (EC 2.7.7.12). Genes: SacmaDRAFT_4631 (H5WWY2)
  alpha-D-galactose 1-phosphate + UDP-alpha-D-glucose = alpha-D-glucose 1-phosphate + UDP-alpha-D-galactose [RHEA:13989]
Member: UDP-glucose 4-epimerase (EC 5.1.3.2). Genes: SacmaDRAFT_3717 (H5WZZ3)
  UDP-alpha-D-glucose = UDP-alpha-D-galactose [RHEA:22168]
